# Tryptophan metabolism - Corynebacterium poyangense
KEGG pathway cpoy00380
Organism: Corynebacterium poyangense (Prokaryotes > Bacteria > Actinomycetota > Corynebacterium)
The steps and any description are KEGG's general ones. This genome's genes are matched to them by orthology.
Class: Metabolism > Amino acid metabolism

Reactions:
- 3-Hydroxyanthranilate => Cinnavalininate. 2 3-Hydroxyanthranilate + 4 Oxygen <=> Cinnavalininate + 2 Superoxide + 2 Hydrogen peroxide + 2 H+ (R02670, EC 1.11.1.6). Catalysed by catalase: GP475_01390.
- 2-Oxoadipate => Glutaryl-CoA. 2-Oxoadipate + CoA + NAD+ <=> Glutaryl-CoA + CO2 + NADH + H+ (R01933, EC 1.2.1.-). Catalysed by dihydrolipoyl dehydrogenase: lpdA (GP475_01760).
- Glutaryl-CoA => Crotonoyl-CoA. Glutaryl-CoA + Electron-transferring flavoprotein <=> Crotonoyl-CoA + Reduced electron-transferring flavoprotein + CO2 (R02488, EC 1.3.8.6). Catalysed by glutaryl-CoA dehydrogenase: GP475_09350, GP475_00275, GP475_00590.
- Crotonoyl-CoA => (S)-3-Hydroxybutanoyl-CoA. (S)-3-Hydroxybutanoyl-CoA <=> Crotonoyl-CoA + H2O (R03026, EC 4.2.1.17). Catalysed by enoyl-CoA hydratase: GP475_00610.
- Acetoacetyl-CoA => Acetyl-CoA. 2 Acetyl-CoA <=> CoA + Acetoacetyl-CoA (R00238, EC 2.3.1.9). Catalysed by acetyl-CoA C-acetyltransferase: GP475_09250, GP475_00620.
- Melatonin => 6-Hydroxymelatonin. Melatonin + [Reduced NADPH---hemoprotein reductase] + Oxygen <=> 6-Hydroxymelatonin + [Oxidized NADPH---hemoprotein reductase] + H2O (R03629, EC 1.14.14.1). Catalysed by cytochrome P450 / NADPH-cytochrome P450 reductase: GP475_11010.
